# ABC transporters - Abyssogena phaseoliformis symbiont
KEGG pathway aphf02010
Organism: Abyssogena phaseoliformis symbiont (Prokaryotes > Bacteria > other Gammaproteobacteria > unclassified Gammaproteobacteria)
Derived from the reference map by orthology, which does not show that the pathway is active here.
Class: Environmental Information Processing > Membrane transport

Interactions and regulation (reference wiring, genes placed by orthology)
* Fe3+ is linked to the complex of afuC + afuB + afuA (relation type not given).
* Lipoprotein is linked to the complex of lolD + lolCE (relation type not given).
* Lipopolysaccharide is linked to the complex of lptB + lptG + lptF (relation type not given).
* Heme is linked to the complex of ccmA + ccmB + ccmC (relation type not given).
* Phospholipid is linked to CVPH_0591 [mlaC] (relation type not given).
* Zinc cation is linked to the complex of znuC + znuB + znuA (relation type not given).

Genes
* afuA (CVPH_0850): iron(III) transport system substrate-binding protein [K02012]
* afuB (CVPH_0849): iron(III) transport system permease protein [K02011]
* afuC (CVPH_0851): iron(III) transport system ATP-binding protein [K02010; EC 7.2.2.7]
* CVPH_0591: putative toluene tolerance protein [K07323]
* znuA (CVPH_0156): zinc ABC transporter substrate-binding protein [K09815]
* znuB (CVPH_0879): zinc ABC transporter permease [K09816]
* znuC (CVPH_1390): zinc ABC transporter ATP-binding protein [K09817; EC 7.2.2.20]
* lolCE (CVPH_1040): lipoprotein-releasing system permease protein LolC/E [K09808]
* lolD (CVPH_1041): lipoprotein-releasing system ATP-binding protein LolD [K09810; EC 7.6.2.-]
* ccmC (CVPH_0474): heme exporter membrane protein CcmC [K02195]
* ccmB (CVPH_0884): heme exporter membrane protein CcmB [K02194]
* ccmA (CVPH_0883): heme exporter ATP-binding protein CcmA [K02193; EC 7.6.2.5]
* lptF (CVPH_0761): lipopolysaccharide export system permease protein [K07091]
* lptG (CVPH_1110): lipopolysaccharide export system permease protein [K11720]
* lptB (CVPH_1202): lipopolysaccharide export system ATP-binding protein [K06861; EC 7.5.2.5]
* msbA (CVPH_0794): ATP-binding cassette, subfamily B, bacterial MsbA [K11085; EC 7.5.2.6]
* CVPH_0968: ATP-binding cassette subfamily B, bacterial [K24821]
* hlyB (CVPH_0149): ABC transporter ATP-binding protein HlyB/MsbA family [K12541]
